A KEGG organism pathway
Organism: Acinetobacter tandoii (Prokaryotes > Bacteria > other Gammaproteobacteria > Acinetobacter)
Genes are placed on KEGG's reference pathway by orthology. The organism may not use every step.

[Reaction sequence 1 (genes listed for only part of it)]
Step 1: L-Tyrosine <=> 3-(4-Hydroxyphenyl)pyruvate. L-Tyrosine + 2-Oxoglutarate <=> 3-(4-Hydroxyphenyl)pyruvate + L-Glutamate (R00734, EC 2.6.1.1, 2.6.1.57, 2.6.1.9). Catalysed by aspartate aminotransferase: FM020_04740; histidinol-phosphate aminotransferase: FM020_02315; aromatic-amino-acid transaminase: FM020_01820.
Step 2: 3-(4-Hydroxyphenyl)pyruvate => Homogentisate. 3-(4-Hydroxyphenyl)pyruvate + Oxygen <=> Homogentisate + CO2 (R02521, EC 1.13.11.27). Catalysed by 4-hydroxyphenylpyruvate dioxygenase: hppD (FM020_01850).
Step 3: Homogentisate => 4-Maleylacetoacetate. Reaction R02519. No gene is listed for this step.
Step 4: 4-Maleylacetoacetate <=> 4-Fumarylacetoacetate (R03181, EC 5.2.1.2). Catalysed by maleylacetoacetate isomerase: maiA (FM020_01835).
Step 5: 4-Fumarylacetoacetate => Acetoacetate + Fumarate. Acetoacetate + Fumarate <=> 4-Fumarylacetoacetate + H2O (R01364, EC 3.7.1.2). Catalysed by fumarylacetoacetase: fahA (FM020_01830).

[Further reactions]
- 5-Carboxymethyl-2-hydroxymuconate <=> 5-Carboxy-2-oxohept-3-enedioate (R04379, EC 5.3.3.10). Catalysed by 5-carboxymethyl-2-hydroxymuconate isomerase: FM020_12610.
- 3,4-Dihydroxyphenylacetaldehyde => 3,4-Dihydroxyphenylacetate. 3,4-Dihydroxyphenylacetaldehyde + NAD+ + H2O <=> 3,4-Dihydroxyphenylacetate + NADH + H+ (R03300, EC 1.2.1.39). Catalysed by phenylacetaldehyde dehydrogenase: FM020_06600.
- Tyramine => 4-Hydroxyphenylacetaldehyde. Tyramine + H2O + Oxygen <=> 4-Hydroxyphenylacetaldehyde + Ammonia + Hydrogen peroxide (R02382, EC 1.4.3.21). Catalysed by primary-amine oxidase: tynA (FM020_11630).
- 4-Hydroxyphenylacetaldehyde <=> 4-Hydroxyphenylacetate. 4-Hydroxyphenylacetaldehyde + NAD+ + H2O <=> 4-Hydroxyphenylacetate + NADH + H+ (R02695, EC 1.2.1.39). Catalysed by phenylacetaldehyde dehydrogenase: FM020_06600.
- 4-Hydroxyphenylacetate => 3,4-Dihydroxyphenylacetate. 4-Hydroxyphenylacetate + Oxygen + NADH + H+ <=> 3,4-Dihydroxyphenylacetate + NAD+ + H2O (R02698, EC 1.14.14.9). Catalysed by 4-hydroxyphenylacetate 3-hydroxylase, reductase component: FM020_06575.
- 2,4-Dihydroxyhept-2-enedioate => Succinate semialdehyde. Succinate semialdehyde + Pyruvate <=> 2,4-Dihydroxyhept-2-enedioate (R01647, EC 4.1.2.52). Catalysed by 4-hydroxy-2-oxoheptanedioate aldolase: hpaI (FM020_07350).
- Succinate semialdehyde => Succinate. Succinate semialdehyde + NAD+ + H2O <=> Succinate + NADH + H+ (R00713, EC 1.2.1.16). Catalysed by succinate-semialdehyde dehydrogenase / glutarate-semialdehyde dehydrogenase: FM020_00165.
- Succinate semialdehyde => Succinate. Succinate semialdehyde + NADP+ + H2O <=> Succinate + NADPH + H+ (R00714, EC 1.2.1.16, 1.2.1.79). Catalysed by succinate-semialdehyde dehydrogenase / glutarate-semialdehyde dehydrogenase: FM020_00165.
- Dopamine => 3,4-Dihydroxyphenylacetaldehyde. Dopamine + H2O + Oxygen <=> 3,4-Dihydroxyphenylacetaldehyde + Ammonia + Hydrogen peroxide (R04300, EC 1.4.3.21). Catalysed by primary-amine oxidase: tynA.
- 3,4-Dihydroxyphenylethyleneglycol <=> 3,4-Dihydroxymandelaldehyde. 3,4-Dihydroxyphenylethyleneglycol + NAD+ <=> 3,4-Dihydroxymandelaldehyde + NADH + H+ (R04880, EC 1.1.1.1). Catalysed by alcohol dehydrogenase: FM020_07265, FM020_11910; S-(hydroxymethyl)glutathione dehydrogenase / alcohol dehydrogenase: FM020_06235, FM020_06525; alcohol dehydrogenase, propanol-preferring: adhP (FM020_15180); alcohol dehydrogenase: FM020_09445.

The pathway described above: Tyrosine metabolism - Acinetobacter tandoii
KEGG pathway atn00350
Class: Metabolism > Amino acid metabolism
